A KEGG organism pathway
Organism: Tritonibacter mobilis (Prokaryotes > Bacteria > Alphaproteobacteria > Tritonibacter)
Projected from a reference pathway through KEGG orthologs, so not all of it need apply to this organism.

[Reactions]
  Chloroacetaldehyde => Chloroacetic acid. Chloroacetaldehyde + NAD+ + H2O <=> Chloroacetic acid + NADH + H+ (R05286, EC 1.2.1.3). Catalysed by aldehyde dehydrogenase (NAD+): K529_000435, K529_000550, K529_009330, K529_019960.
  Chloroacetic acid => Glycolate. Chloroacetic acid + H2O <=> Glycolate + Hydrochloric acid (R05287, EC 3.8.1.2). Catalysed by 2-haloacid dehalogenase: K529_016950.
  trans-3-Chloro-2-propene-1-ol => trans-3-Chloroallyl aldehyde. trans-3-Chloro-2-propene-1-ol + NAD+ <=> trans-3-Chloroallyl aldehyde + NADH + H+ (R05233, EC 1.1.1.1). Catalysed by S-(hydroxymethyl)glutathione dehydrogenase / alcohol dehydrogenase: K529_010880; alcohol dehydrogenase, propanol-preferring: K529_000235.
  trans-3-Chloroallyl aldehyde => trans-3-Chloroacrylic acid. trans-3-Chloroallyl aldehyde + H2O <=> trans-3-Chloroacrylic acid + 2 H+ (R05237, EC 1.2.1.3). Catalysed by aldehyde dehydrogenase (NAD+): K529_000435, K529_000550, K529_009330, K529_019960.
  cis-3-Chloro-2-propene-1-ol => cis-3-Chloroallyl aldehyde. cis-3-Chloro-2-propene-1-ol + NAD+ <=> cis-3-Chloroallyl aldehyde + NADH + H+ (R05234, EC 1.1.1.1). Catalysed by S-(hydroxymethyl)glutathione dehydrogenase / alcohol dehydrogenase: K529_010880; alcohol dehydrogenase, propanol-preferring: K529_000235.
  cis-3-Chloroallyl aldehyde => cis-3-Chloroacrylic acid. cis-3-Chloroallyl aldehyde + H2O <=> cis-3-Chloroacrylic acid + 2 H+ (R05238, EC 1.2.1.3). Catalysed by aldehyde dehydrogenase (NAD+): K529_000435, K529_000550, K529_009330, K529_019960.

The pathway described above: Chloroalkane and chloroalkene degradation - Tritonibacter mobilis
KEGG pathway rmb00625
Class: Metabolism > Xenobiotics biodegradation and metabolism
